A KEGG organism pathway
Organism: Thalassovita mediterranea (Prokaryotes > Bacteria > Alphaproteobacteria > Thalassovita)
Derived from the reference map by orthology, which does not show that the pathway is active here.

Reaction sequence 1:
Step 1: D-Fructose 6-phosphate <=> D-Mannose 6-phosphate. D-Mannose 6-phosphate <=> D-Fructose 6-phosphate (R00772, EC 5.3.1.8). Catalysed by mannose-1-phosphate guanylyltransferase / mannose-6-phosphate isomerase: cpsB (KUV46_07810).
Step 2: D-Mannose 6-phosphate <=> D-Mannose 1-phosphate (R01818, EC 5.4.2.8). Catalysed by phosphomannomutase / phosphoglucomutase: KUV46_05685.
Step 3: D-Mannose 1-phosphate => GDP-mannose. GTP + D-Mannose 1-phosphate <=> Diphosphate + GDP-mannose (R00885, EC 2.7.7.13). Catalysed by mannose-1-phosphate guanylyltransferase / mannose-6-phosphate isomerase: cpsB.

Reaction sequence 2:
Step 1: GDP-mannose => GDP-4-dehydro-6-deoxy-D-mannose. GDP-mannose <=> GDP-4-dehydro-6-deoxy-D-mannose + H2O (R00888, EC 4.2.1.47). Catalysed by GDPmannose 4,6-dehydratase: gmd (KUV46_07780).
Step 2: GDP-4-dehydro-6-deoxy-D-mannose => GDP-L-fucose. GDP-L-fucose + NADP+ <=> GDP-4-dehydro-6-deoxy-D-mannose + NADPH + H+ (R05692, EC 1.1.1.271). Catalysed by GDP-L-fucose synthase: KUV46_07775.

Further reactions:
  D-Fructose => D-Fructose 6-phosphate. ATP + D-Fructose <=> ADP + D-Fructose 6-phosphate (R00760, EC 2.7.1.4). Catalysed by fructokinase: KUV46_10330.
  D-Fructose 1,6-bisphosphate => D-Fructose 6-phosphate. D-Fructose 1,6-bisphosphate + H2O <=> D-Fructose 6-phosphate + Orthophosphate (R00762, EC 3.1.3.11). Catalysed by fructose-1,6-bisphosphatase II / sedoheptulose-1,7-bisphosphatase: glpX (KUV46_13785).
  D-Fructose 1,6-bisphosphate <=> D-Glyceraldehyde 3-phosphate. D-Fructose 1,6-bisphosphate <=> Glycerone phosphate + D-Glyceraldehyde 3-phosphate (R01068, EC 4.1.2.13). Catalysed by fructose-bisphosphate aldolase, class I: KUV46_05395.
  D-Glyceraldehyde 3-phosphate <=> Glycerone phosphate (R01015, EC 5.3.1.1). Catalysed by triosephosphate isomerase (TIM): tpiA (KUV46_13485).
  D-Fructose 1-phosphate <=> Glycerone phosphate + D-Glyceraldehyde (R02568, EC 4.1.2.13). Catalysed by fructose-bisphosphate aldolase, class I: KUV46_05395.
  D-Mannose => D-Mannose 6-phosphate. Protein N(pi)-phospho-L-histidine + D-Mannose <=> Protein histidine + D-Mannose 6-phosphate (R02630, EC 2.7.1.191). Catalysed by mannose PTS system EIIA component: KUV46_02960.

This pathway is Fructose and mannose metabolism - Thalassovita mediterranea.
KEGG pathway tmd00051
Class: Metabolism > Carbohydrate metabolism

Modules complete in this genome:
  GDP-L-Fuc biosynthesis, GDP-Man => GDP-L-Fuc (M01016)
  GDP-Man biosynthesis, Fru-6P => GDP-Man (M01000)
